A KEGG organism pathway
Organism: Ehrlichia canis (Prokaryotes > Bacteria > Alphaproteobacteria > Ehrlichia)
The steps and any description are KEGG's general ones. This genome's genes are matched to them by orthology.

Reaction sequence 1:
1) Acetyl-[acyl-carrier protein] + Malonyl-[acyl-carrier protein] => Acetoacetyl-[acp]. Acetyl-[acyl-carrier protein] + Malonyl-[acyl-carrier protein] <=> Acetoacetyl-[acp] + CO2 + Acyl-carrier protein (R04355, EC 2.3.1.179). Catalysed by 3-oxoacyl-[acyl-carrier-protein] synthase II: Ecaj_0218.
2) Acetoacetyl-[acp] <=> (3R)-3-Hydroxybutanoyl-[acyl-carrier protein]. (3R)-3-Hydroxybutanoyl-[acyl-carrier protein] + NADP+ <=> Acetoacetyl-[acp] + NADPH + H+ (R04533, EC 1.1.1.100). Catalysed by 3-oxoacyl-[acyl-carrier protein] reductase: Ecaj_0374.
3) (3R)-3-Hydroxybutanoyl-[acyl-carrier protein] <=> But-2-enoyl-[acyl-carrier protein]. (3R)-3-Hydroxybutanoyl-[acyl-carrier protein] <=> But-2-enoyl-[acyl-carrier protein] + H2O (R04428, EC 4.2.1.59). Catalysed by 3-hydroxyacyl-[acyl-carrier-protein] dehydratase: Ecaj_0865.
4) But-2-enoyl-[acyl-carrier protein] <=> Butyryl-[acp]. Butyryl-[acp] + NAD+ <=> But-2-enoyl-[acyl-carrier protein] + NADH + H+ (R04429, EC 1.3.1.9). Catalysed by enoyl-[acyl-carrier protein] reductase I: Ecaj_0269; enoyl-[acyl-carrier protein] reductase II: Ecaj_0152. Alternatively: Butyryl-[acp] + NADP+ <=> But-2-enoyl-[acyl-carrier protein] + NADPH + H+ (R04430, EC 1.3.1.10). Catalysed by enoyl-[acyl-carrier protein] reductase I: Ecaj_0269.
5) Butyryl-[acp] + Malonyl-[acyl-carrier protein] => 3-Oxohexanoyl-[acp]. Butyryl-[acp] + Malonyl-[acyl-carrier protein] <=> 3-Oxohexanoyl-[acp] + CO2 + Acyl-carrier protein (R04952, EC 2.3.1.179). Catalysed by 3-oxoacyl-[acyl-carrier-protein] synthase II: Ecaj_0218.
6) 3-Oxohexanoyl-[acp] <=> (3R)-3-Hydroxyhexanoyl-[acyl-carrier protein]. (3R)-3-Hydroxyhexanoyl-[acyl-carrier protein] + NADP+ <=> 3-Oxohexanoyl-[acp] + NADPH + H+ (R04953, EC 1.1.1.100). Catalysed by 3-oxoacyl-[acyl-carrier protein] reductase: Ecaj_0374.
7) (3R)-3-Hydroxyhexanoyl-[acyl-carrier protein] <=> trans-Hex-2-enoyl-[acp]. (3R)-3-Hydroxyhexanoyl-[acyl-carrier protein] <=> trans-Hex-2-enoyl-[acp] + H2O (R04954, EC 4.2.1.59). Catalysed by 3-hydroxyacyl-[acyl-carrier-protein] dehydratase: Ecaj_0865.
8) trans-Hex-2-enoyl-[acp] <=> Hexanoyl-[acp]. Hexanoyl-[acp] + NAD+ <=> trans-Hex-2-enoyl-[acp] + NADH + H+ (R04955, EC 1.3.1.9). Catalysed by enoyl-[acyl-carrier protein] reductase I: Ecaj_0269; enoyl-[acyl-carrier protein] reductase II: Ecaj_0152. Alternatively: Hexanoyl-[acp] + NADP+ <=> trans-Hex-2-enoyl-[acp] + NADPH + H+ (R04956, EC 1.3.1.10). Catalysed by enoyl-[acyl-carrier protein] reductase I: Ecaj_0269.
9) Hexanoyl-[acp] + Malonyl-[acyl-carrier protein] => 3-Oxooctanoyl-[acp]. Hexanoyl-[acp] + Malonyl-[acyl-carrier protein] <=> 3-Oxooctanoyl-[acp] + CO2 + Acyl-carrier protein (R04957, EC 2.3.1.179). Catalysed by 3-oxoacyl-[acyl-carrier-protein] synthase II: Ecaj_0218.
10) 3-Oxooctanoyl-[acp] <=> (3R)-3-Hydroxyoctanoyl-[acyl-carrier protein]. (3R)-3-Hydroxyoctanoyl-[acyl-carrier protein] + NADP+ <=> 3-Oxooctanoyl-[acp] + NADPH + H+ (R04536, EC 1.1.1.100). Catalysed by 3-oxoacyl-[acyl-carrier protein] reductase: Ecaj_0374.
11) (3R)-3-Hydroxyoctanoyl-[acyl-carrier protein] <=> trans-Oct-2-enoyl-[acp]. (3R)-3-Hydroxyoctanoyl-[acyl-carrier protein] <=> trans-Oct-2-enoyl-[acp] + H2O (R04537, EC 4.2.1.59). Catalysed by 3-hydroxyacyl-[acyl-carrier-protein] dehydratase: Ecaj_0865.
12) trans-Oct-2-enoyl-[acp] <=> Octanoyl-[acp]. Octanoyl-[acp] + NAD+ <=> trans-Oct-2-enoyl-[acp] + NADH + H+ (R04958, EC 1.3.1.9). Catalysed by enoyl-[acyl-carrier protein] reductase I: Ecaj_0269; enoyl-[acyl-carrier protein] reductase II: Ecaj_0152. Alternatively: Octanoyl-[acp] + NADP+ <=> trans-Oct-2-enoyl-[acp] + NADPH + H+ (R04959, EC 1.3.1.10). Catalysed by enoyl-[acyl-carrier protein] reductase I: Ecaj_0269.
13) Octanoyl-[acp] + Malonyl-[acyl-carrier protein] => 3-Oxodecanoyl-[acp]. Octanoyl-[acp] + Malonyl-[acyl-carrier protein] <=> 3-Oxodecanoyl-[acp] + CO2 + Acyl-carrier protein (R04960, EC 2.3.1.179). Catalysed by 3-oxoacyl-[acyl-carrier-protein] synthase II: Ecaj_0218.
14) 3-Oxodecanoyl-[acp] <=> (3R)-3-Hydroxydecanoyl-[acyl-carrier protein]. (3R)-3-Hydroxydecanoyl-[acyl-carrier protein] + NADP+ <=> 3-Oxodecanoyl-[acp] + NADPH (R04534, EC 1.1.1.100). Catalysed by 3-oxoacyl-[acyl-carrier protein] reductase: Ecaj_0374.
15) (3R)-3-Hydroxydecanoyl-[acyl-carrier protein] <=> trans-Dec-2-enoyl-[acp]. (3R)-3-Hydroxydecanoyl-[acyl-carrier protein] <=> trans-Dec-2-enoyl-[acp] + H2O (R04535, EC 4.2.1.59). Catalysed by 3-hydroxyacyl-[acyl-carrier-protein] dehydratase: Ecaj_0865.
16) trans-Dec-2-enoyl-[acp] <=> Decanoyl-[acp]. Decanoyl-[acp] + NAD+ <=> trans-Dec-2-enoyl-[acp] + NADH + H+ (R04961, EC 1.3.1.9). Catalysed by enoyl-[acyl-carrier protein] reductase I: Ecaj_0269; enoyl-[acyl-carrier protein] reductase II: Ecaj_0152. Alternatively: Decanoyl-[acp] + NADP+ <=> trans-Dec-2-enoyl-[acp] + NADPH + H+ (R04962, EC 1.3.1.10). Catalysed by enoyl-[acyl-carrier protein] reductase I: Ecaj_0269.
17) Decanoyl-[acp] + Malonyl-[acyl-carrier protein] => 3-Oxododecanoyl-[acp]. Decanoyl-[acp] + Malonyl-[acyl-carrier protein] <=> 3-Oxododecanoyl-[acp] + CO2 + Acyl-carrier protein (R04963, EC 2.3.1.179). Catalysed by 3-oxoacyl-[acyl-carrier-protein] synthase II: Ecaj_0218.
18) 3-Oxododecanoyl-[acp] <=> (3R)-3-Hydroxydodecanoyl-[acyl-carrier protein]. (3R)-3-Hydroxydodecanoyl-[acyl-carrier protein] + NADP+ <=> 3-Oxododecanoyl-[acp] + NADPH + H+ (R04964, EC 1.1.1.100). Catalysed by 3-oxoacyl-[acyl-carrier protein] reductase: Ecaj_0374.
19) (3R)-3-Hydroxydodecanoyl-[acyl-carrier protein] <=> trans-Dodec-2-enoyl-[acp]. (3R)-3-Hydroxydodecanoyl-[acyl-carrier protein] <=> trans-Dodec-2-enoyl-[acp] + H2O (R04965, EC 4.2.1.59). Catalysed by 3-hydroxyacyl-[acyl-carrier-protein] dehydratase: Ecaj_0865.
20) trans-Dodec-2-enoyl-[acp] <=> Dodecanoyl-[acyl-carrier protein]. Dodecanoyl-[acyl-carrier protein] + NAD+ <=> trans-Dodec-2-enoyl-[acp] + NADH + H+ (R04724, EC 1.3.1.9). Catalysed by enoyl-[acyl-carrier protein] reductase I: Ecaj_0269; enoyl-[acyl-carrier protein] reductase II: Ecaj_0152. Alternatively: Dodecanoyl-[acyl-carrier protein] + NADP+ <=> trans-Dodec-2-enoyl-[acp] + NADPH + H+ (R04725, EC 1.3.1.10). Catalysed by enoyl-[acyl-carrier protein] reductase I: Ecaj_0269.
21) Dodecanoyl-[acyl-carrier protein] + Malonyl-[acyl-carrier protein] => 3-Oxotetradecanoyl-[acp]. Dodecanoyl-[acyl-carrier protein] + Malonyl-[acyl-carrier protein] <=> 3-Oxotetradecanoyl-[acp] + CO2 + Acyl-carrier protein (R04726, EC 2.3.1.179). Catalysed by 3-oxoacyl-[acyl-carrier-protein] synthase II: Ecaj_0218.
22) 3-Oxotetradecanoyl-[acp] <=> (3R)-3-Hydroxytetradecanoyl-[acyl-carrier protein]. (3R)-3-Hydroxytetradecanoyl-[acyl-carrier protein] + NADP+ <=> 3-Oxotetradecanoyl-[acp] + NADPH + H+ (R04566, EC 1.1.1.100). Catalysed by 3-oxoacyl-[acyl-carrier protein] reductase: Ecaj_0374.
23) (3R)-3-Hydroxytetradecanoyl-[acyl-carrier protein] <=> trans-Tetradec-2-enoyl-[acp]. (3R)-3-Hydroxytetradecanoyl-[acyl-carrier protein] <=> trans-Tetradec-2-enoyl-[acp] + H2O (R04568, EC 4.2.1.59). Catalysed by 3-hydroxyacyl-[acyl-carrier-protein] dehydratase: Ecaj_0865.
24) trans-Tetradec-2-enoyl-[acp] <=> Tetradecanoyl-[acp]. Tetradecanoyl-[acp] + NAD+ <=> trans-Tetradec-2-enoyl-[acp] + NADH + H+ (R04966, EC 1.3.1.9). Catalysed by enoyl-[acyl-carrier protein] reductase I: Ecaj_0269; enoyl-[acyl-carrier protein] reductase II: Ecaj_0152. Alternatively: Tetradecanoyl-[acp] + NADP+ <=> trans-Tetradec-2-enoyl-[acp] + NADPH + H+ (R04967, EC 1.3.1.10). Catalysed by enoyl-[acyl-carrier protein] reductase I: Ecaj_0269.
25) Tetradecanoyl-[acp] + Malonyl-[acyl-carrier protein] => 3-Oxohexadecanoyl-[acp]. Tetradecanoyl-[acp] + Malonyl-[acyl-carrier protein] <=> 3-Oxohexadecanoyl-[acp] + CO2 + Acyl-carrier protein (R04968, EC 2.3.1.179). Catalysed by 3-oxoacyl-[acyl-carrier-protein] synthase II: Ecaj_0218.
26) 3-Oxohexadecanoyl-[acp] <=> (3R)-3-Hydroxypalmitoyl-[acyl-carrier protein]. (3R)-3-Hydroxypalmitoyl-[acyl-carrier protein] + NADP+ <=> 3-Oxohexadecanoyl-[acp] + NADPH + H+ (R04543, EC 1.1.1.100). Catalysed by 3-oxoacyl-[acyl-carrier protein] reductase: Ecaj_0374.
27) (3R)-3-Hydroxypalmitoyl-[acyl-carrier protein] <=> trans-Hexadec-2-enoyl-[acp]. (3R)-3-Hydroxypalmitoyl-[acyl-carrier protein] <=> trans-Hexadec-2-enoyl-[acp] + H2O (R04544, EC 4.2.1.59). Catalysed by 3-hydroxyacyl-[acyl-carrier-protein] dehydratase: Ecaj_0865.
28) trans-Hexadec-2-enoyl-[acp] <=> Hexadecanoyl-[acp]. Hexadecanoyl-[acp] + NAD+ <=> trans-Hexadec-2-enoyl-[acp] + NADH + H+ (R04969, EC 1.3.1.9). Catalysed by enoyl-[acyl-carrier protein] reductase I: Ecaj_0269; enoyl-[acyl-carrier protein] reductase II: Ecaj_0152. Alternatively: Hexadecanoyl-[acp] + NADP+ <=> trans-Hexadec-2-enoyl-[acp] + NADPH + H+ (R04970, EC 1.3.1.10). Catalysed by enoyl-[acyl-carrier protein] reductase I: Ecaj_0269.

Reaction sequence 2 (genes listed for only part of it):
1) Acetyl-CoA <=> Malonyl-CoA. Reaction R00742. No gene is listed for this step.
2) Malonyl-CoA => Malonyl-[acyl-carrier protein]. Malonyl-CoA + Acyl-carrier protein <=> CoA + Malonyl-[acyl-carrier protein] (R01626, EC 2.3.1.39). Catalysed by [acyl-carrier-protein] S-malonyltransferase: Ecaj_0781.
3) From the substrate of step 1: Acetyl-CoA => Acetyl-[acyl-carrier protein]. Reaction R01624. No gene is listed for this step.
4) Acetyl-[acyl-carrier protein] + Malonyl-[acyl-carrier protein] => Acetoacetyl-[acp]. Reaction R04355 (Ecaj_0218), as in step 1 of reaction sequence 1.
- Alternative to steps 3-4: Acetyl-CoA + Malonyl-[acyl-carrier protein] => Acetoacetyl-[acp]. Acetyl-CoA + Malonyl-[acyl-carrier protein] <=> Acetoacetyl-[acp] + CoA + CO2 (R10707, EC 2.3.1.180). Catalysed by 3-oxoacyl-[acyl-carrier-protein] synthase III: Ecaj_0574.

Further reactions:
- Acyl-[acyl-carrier protein] + Malonyl-[acyl-carrier protein] => 3-Oxoacyl-[acyl-carrier protein]. Acyl-[acyl-carrier protein] + Malonyl-[acyl-carrier protein] <=> 3-Oxoacyl-[acyl-carrier protein] + CO2 + Acyl-carrier protein (R02768, EC 2.3.1.179). Catalysed by 3-oxoacyl-[acyl-carrier-protein] synthase II: Ecaj_0218.
- 3-Oxoacyl-[acyl-carrier protein] <=> (3R)-3-Hydroxyacyl-[acyl-carrier protein]. (3R)-3-Hydroxyacyl-[acyl-carrier protein] + NADP+ <=> 3-Oxoacyl-[acyl-carrier protein] + NADPH + H+ (R02767, EC 1.1.1.100). Catalysed by 3-oxoacyl-[acyl-carrier protein] reductase: Ecaj_0374.
- (3R)-3-Hydroxyacyl-[acyl-carrier protein] <=> trans-2,3-Dehydroacyl-[acyl-carrier protein]. (3R)-3-Hydroxyacyl-[acyl-carrier protein] <=> trans-2,3-Dehydroacyl-[acyl-carrier protein] + H2O (R10208, EC 4.2.1.59). Catalysed by 3-hydroxyacyl-[acyl-carrier-protein] dehydratase: Ecaj_0865.
- trans-2,3-Dehydroacyl-[acyl-carrier protein] <=> Acyl-[acyl-carrier protein]. Acyl-[acyl-carrier protein] + NAD+ <=> trans-2,3-Dehydroacyl-[acyl-carrier protein] + NADH + H+ (R01403, EC 1.3.1.9). Catalysed by enoyl-[acyl-carrier protein] reductase I: Ecaj_0269; enoyl-[acyl-carrier protein] reductase II: Ecaj_0152.
- trans-2,3-Dehydroacyl-[acyl-carrier protein] <=> Acyl-[acyl-carrier protein]. Acyl-[acyl-carrier protein] + NADP+ <=> trans-2,3-Dehydroacyl-[acyl-carrier protein] + NADPH + H+ (R01404, EC 1.3.1.10). Catalysed by enoyl-[acyl-carrier protein] reductase I: Ecaj_0269.
- Hexadecanoyl-[acp] + Malonyl-[acyl-carrier protein] => 3-Oxostearoyl-[acp]. Hexadecanoyl-[acp] + Malonyl-[acyl-carrier protein] <=> 3-Oxostearoyl-[acp] + Acyl-carrier protein + CO2 (R07762, EC 2.3.1.179). Catalysed by 3-oxoacyl-[acyl-carrier-protein] synthase II: Ecaj_0218.
- 3-Oxostearoyl-[acp] <=> (3R)-3-Hydroxyoctadecanoyl-[acyl-carrier protein]. 3-Oxostearoyl-[acp] + NADPH + H+ <=> (3R)-3-Hydroxyoctadecanoyl-[acyl-carrier protein] + NADP+ (R07763, EC 1.1.1.100). Catalysed by 3-oxoacyl-[acyl-carrier protein] reductase: Ecaj_0374.
- (3R)-3-Hydroxyoctadecanoyl-[acyl-carrier protein] <=> (2E)-Octadecenoyl-[acp]. (3R)-3-Hydroxyoctadecanoyl-[acyl-carrier protein] <=> (2E)-Octadecenoyl-[acp] + H2O (R07764, EC 2.3.1.-, 4.2.1.-). Catalysed by 3-hydroxyacyl-[acyl-carrier-protein] dehydratase: Ecaj_0865.
- (2E)-Octadecenoyl-[acp] <=> Octadecanoyl-[acyl-carrier protein]. (2E)-Octadecenoyl-[acp] + NADH + H+ <=> Octadecanoyl-[acyl-carrier protein] + NAD+ (R07765, EC 1.3.1.9). Catalysed by enoyl-[acyl-carrier protein] reductase I: Ecaj_0269; enoyl-[acyl-carrier protein] reductase II: Ecaj_0152.

Other genes on the map:
- Ecaj_0219: Acyl carrier protein [K02078]

Name of this pathway: Fatty acid biosynthesis - Ehrlichia canis
KEGG pathway ecn00061
Class: Metabolism > Lipid metabolism

Modules complete in this genome:
- Fatty acid biosynthesis, elongation (M00083)
